Selenocompound metabolism - Methylorubrum thiocyanatum JCM 10893
KEGG pathway mthc00450
Organism: Methylorubrum thiocyanatum JCM 10893
Projected from a reference pathway through KEGG orthologs, so not all of it need apply to this organism.
Only part of this genome's gene assignments is listed here.
Class: Metabolism > Metabolism of other amino acids

## Reactions
* Selenate => Adenylyl selenate. ATP + Selenate <=> Diphosphate + Adenylyl selenate (R04929, EC 2.7.7.4). Catalysed by sulfate adenylyltransferase subunit 2: cysD (JCM10893A_16120).
* L-Selenocystathionine => Selenohomocysteine. L-Selenocystathionine + H2O <=> Selenohomocysteine + Ammonia + Pyruvate (R04941, EC 4.4.1.13). Catalysed by cysteine-S-conjugate beta-lyase: metC (JCM10893A_47770).
